Molybdopterin biosynthesis in Occultella kanbiaonis HY044

Genome GCF_009708215.1 (Actinomycetota); 10 of 12 orthologous groups present.

- ModA, ABC-type molybdate transport system, periplasmic component (COG0725): GKS42_RS20980 (WP_154795593.1, 276 aa)
- ModB, ABC-type molybdate transport system, permease component (COG4149): GKS42_RS20975 (WP_154796877.1, 259 aa)
- MoaA, GTP 3',8-cyclase MoaA (COG2896; EC 4.1.99.22): GKS42_RS21045 (WP_154795605.1, 338 aa)
  GTP + AH2 + S-adenosyl-L-methionine = (8S)-3',8-cyclo-7,8-dihydroguanosine 5'-triphosphate + 5'-deoxyadenosine + L-methionine + A + H(+)
- MoaC, Molybdenum cofactor biosynthesis enzyme MoaC (COG0315; EC 4.6.1.17): GKS42_RS21005 (WP_154795598.1, 158 aa)
  (8S)-3',8-cyclo-7,8-dihydroguanosine 5'-triphosphate = cyclic pyranopterin phosphate + diphosphate
- MoaE, Molybdopterin synthase catalytic subunit MoaE (COG0314; EC 2.8.1.12): GKS42_RS21050 (WP_154795606.1, 141 aa)
  2 [molybdopterin-synthase sulfur-carrier protein]-C-terminal-Gly-aminoethanethioate + cyclic pyranopterin phosphate + H2O = molybdopterin + 2 [molybdopterin-synthase sulfur-carrier protein]-C-terminal Gly-Gly + 2 H(+)
- MoaD, Molybdopterin synthase sulfur carrier subunit MoaD (COG1977; EC 2.8.1.12): GKS42_RS21020 (WP_154795600.1, 78 aa)
  2 [molybdopterin-synthase sulfur-carrier protein]-C-terminal-Gly-aminoethanethioate + cyclic pyranopterin phosphate + H2O = molybdopterin + 2 [molybdopterin-synthase sulfur-carrier protein]-C-terminal Gly-Gly + 2 H(+)
- MobA, Molybdopterin-guanine dinucleotide biosynthesis protein A (COG0746; EC 2.7.7.77): GKS42_RS21010 (WP_210769236.1, 260 aa)
  Mo-molybdopterin + GTP + H(+) = Mo-molybdopterin guanine dinucleotide + diphosphate
- ThiF, Molybdopterin biosynthesis adenylyltransferase (COG0476; EC 2.7.7.80): GKS42_RS20995 (WP_154795596.1, 420 aa)
  [molybdopterin-synthase sulfur-carrier protein]-C-terminal Gly-Gly + ATP + H(+) = [molybdopterin-synthase sulfur-carrier protein]-C-terminal Gly-Gly-AMP + diphosphate
- MoeA, Molybdopterin Mo-transferase (COG0303; EC 2.10.1.1): GKS42_RS20525 (WP_154795512.1, 404 aa), GKS42_RS21000 (WP_154795597.1, 411 aa)
  adenylyl-molybdopterin + molybdate = Mo-molybdopterin + AMP + H(+)
- MoaB, Molybdopterin adenylyltransferase MoaB/MogA (COG0521; EC 2.7.7.75): GKS42_RS21055 (WP_154795607.1, 161 aa)
  molybdopterin + ATP + H(+) = adenylyl-molybdopterin + diphosphate
Not found in this genome: ModC (COG4148), MobB (COG1763)
